Organism: Actinacidiphila alni. Proteins placed by automatic annotation (unreviewed entries).

Member: beta-ketoacyl-[acyl-carrier-protein] synthase III (EC 2.3.1.180). Genes: fabH (SAMN05216251_107284, A0A1I2FD81)
  malonyl-[ACP] + acetyl-CoA + H(+) = 3-oxobutanoyl-[ACP] + CO2 + CoA [RHEA:12080]
Member: 3-oxoacyl-[acyl-carrier-protein] reductase (EC 1.1.1.100). Genes: SAMN05216251_10927 (A0A1I2GHP4)
  a (3R)-hydroxyacyl-[ACP] + NADP(+) = a 3-oxoacyl-[ACP] + NADPH + H(+) [RHEA:17397]
Member: beta-ketoacyl-[acyl-carrier-protein] synthase I (EC 2.3.1.41); beta-ketoacyl-[acyl-carrier-protein] synthase II (EC 2.3.1.179). Genes: SAMN05216251_107286 (A0A1I2FC07)
  a fatty acyl-[ACP] + malonyl-[ACP] + H(+) = a 3-oxoacyl-[ACP] + holo-[ACP] + CO2 [RHEA:22836]
  (9Z)-hexadecenoyl-[ACP] + malonyl-[ACP] + H(+) = 3-oxo-(11Z)-octadecenoyl-[ACP] + holo-[ACP] + CO2 [RHEA:55040]
Other members. Genes: acpP (SAMN05216251_107285, A0A1I2FC79)

Pathway: fatty acid biosynthesis (lipid metabolism) in Actinacidiphila alni.
